7,8-dihydroneopterin triphosphate biosynthesis in Hanseniaspora uvarum

Class: Cofactor biosynthesis. Proteins placed by automatic annotation (unreviewed entries).

Sub-pathway: 7,8-dihydroneopterin triphosphate from GTP
Step 1 of 1: GTP cyclohydrolase I (EC 3.5.4.16). Genes: AWRI3580_g133 (A0A1E5S018)
  GTP + H2O = 7,8-dihydroneopterin 3'-triphosphate + formate + H(+) [RHEA:17473]
